Lysine biosynthesis in Gloeocapsopsis dulcis AAB1

Genome GCA_032163395.1 (Cyanobacteriota); 10 of 12 orthologous groups present.

- MetL1, Aspartate kinase (COG0527; EC 2.7.2.4): P0S91_18605 (WNN88286.1, 605 aa)
  L-aspartate + ATP = 4-phospho-L-aspartate + ADP
- Asd, Aspartate-semialdehyde dehydrogenase (COG0136; EC 1.2.1.11): P0S91_11220 (WNN91597.1, 354 aa)
  L-aspartate 4-semialdehyde + phosphate + NADP(+) = 4-phospho-L-aspartate + NADPH + H(+)
- DapA, 4-hydroxy-tetrahydrodipicolinate synthase (COG0329; EC 4.3.3.7): P0S91_11225 (WNN91947.1, 290 aa)
  L-aspartate 4-semialdehyde + pyruvate = (2S,4S)-4-hydroxy-2,3,4,5-tetrahydrodipicolinate + H2O + H(+)
- DapB, 4-hydroxy-tetrahydrodipicolinate reductase (COG0289; EC 1.17.1.8): P0S91_20270 (WNN88594.1, 276 aa)
  (1) (S)-2,3,4,5-tetrahydrodipicolinate + NAD(+) + H2O = (2S,4S)-4-hydroxy-2,3,4,5-tetrahydrodipicolinate + NADH + H(+). (2) (S)-2,3,4,5-tetrahydrodipicolinate + NADP(+) + H2O = (2S,4S)-4-hydroxy-2,3,4,5-tetrahydrodipicolinate + NADPH + H(+)
- AbgB, N-acetyldiaminopimelate deacetylase (COG1473; EC 3.5.1.47): P0S91_03280 (WNN90137.1, 405 aa), P0S91_25335 (WNN89515.1, 415 aa)
  N-acetyl-(2S,6S)-2,6-diaminopimelate + H2O = (2S,6S)-2,6-diaminopimelate + acetate
- DapF, Diaminopimelate epimerase (COG0253; EC 5.1.1.7): P0S91_19770 (WNN88501.1, 280 aa)
  (2S,6S)-2,6-diaminopimelate = meso-2,6-diaminopimelate
- LysA, Diaminopimelate decarboxylase (COG0019; EC 4.1.1.20): P0S91_01955 (WNN89883.1, 479 aa)
  meso-2,6-diaminopimelate + H(+) = L-lysine + CO2
- ARO8, 2-aminoadipate aminotransferase (COG1167; EC 2.6.1.39): P0S91_00535 (WNN89624.1, 490 aa), P0S91_15020 (WNN87625.1, 513 aa), P0S91_19145 (WNN88386.1, 487 aa)
  L-2-aminoadipate + 2-oxoglutarate = 2-oxoadipate + L-glutamate
- LysX, LysW-2-aminoadipate ligase (COG0189; EC 6.3.2.43): P0S91_10730 (WNN91509.1, 320 aa)
  [amino-group carrier protein]-C-terminal-L-glutamate + L-2-aminoadipate + ATP = [amino-group carrier protein]-C-terminal-N-(1,4-dicarboxybutan-1-yl)-L-glutamine + ADP + phosphate + H(+)
- Saccharopine reductase, EC 1.5.1.10 (COG1748): P0S91_04735 (WNN90403.1, 368 aa)
Not found in this genome: DapD (COG2171), Lys2b (COG3320)
